Organism: Punica granatum
Source: MapMan bin assignment (PLAZA 5.0)

Genes assigned to this bin (2):
- PGR004G1049
- PGR083G2767

MapMan bin: RNA biosynthesis > RNA polymerase II-dependent transcription > transcription initiation > basal transcription factor (TFIIb)
Identifier: 15.3.3.2
Parent bin: RNA biosynthesis > RNA polymerase II-dependent transcription > transcription initiation
